MapMan bin: DNA > repair;stress > abiotic
Species: Chlamydomonas reinhardtii
Database: MapMan bin assignment (MapMan 3, JGI v5.5)
Parent bin: DNA > repair;stress

Genes assigned to this bin (1):
- CHLRE_06g278251v5 (uncharacterized protein)
